A KEGG organism pathway
Organism: Microbacterium limosum (Prokaryotes > Bacteria > Actinomycetota > Microbacterium)
Projected from a reference pathway through KEGG orthologs, so not all of it need apply to this organism.

## Reactions
* UDP-N-acetyl-alpha-D-glucosamine => UDP-N-acetyl-3-(1-carboxyvinyl)-D-glucosamine. Phosphoenolpyruvate + UDP-N-acetyl-alpha-D-glucosamine <=> UDP-N-acetyl-3-(1-carboxyvinyl)-D-glucosamine + Orthophosphate (R00660, EC 2.5.1.7). Catalysed by UDP-N-acetylglucosamine 1-carboxyvinyltransferase: murA (RYJ27_04715).
* UDP-N-acetyl-3-(1-carboxyvinyl)-D-glucosamine => UDP-N-acetylmuramate. UDP-N-acetylmuramate + NAD+ <=> UDP-N-acetyl-3-(1-carboxyvinyl)-D-glucosamine + NADH + H+ (R03191, EC 1.3.1.98). Catalysed by UDP-N-acetylmuramate dehydrogenase: RYJ27_02820.
* UDP-N-acetylmuramate => UDP-N-acetylmuramoyl-L-alanine. ATP + UDP-N-acetylmuramate + L-Alanine <=> ADP + Orthophosphate + UDP-N-acetylmuramoyl-L-alanine (R03193, EC 6.3.2.8). Catalysed by UDP-N-acetylmuramate--alanine ligase: murC (RYJ27_04465).
* UDP-N-acetylmuramoyl-L-alanine => UDP-N-acetylmuramoyl-L-alanyl-D-glutamate. ATP + UDP-N-acetylmuramoyl-L-alanine + D-Glutamate <=> ADP + Orthophosphate + UDP-N-acetylmuramoyl-L-alanyl-D-glutamate (R02783, EC 6.3.2.9). Catalysed by UDP-N-acetylmuramoylalanine--D-glutamate ligase: murD (RYJ27_04450).
* UDP-N-acetylmuramoyl-L-alanyl-gamma-D-glutamyl-L-lysine + D-Alanyl-D-alanine => UDPMurNAc(oyl-L-Ala-D-gamma-Glu-L-Lys-D-Ala-D-Ala). ATP + UDP-N-acetylmuramoyl-L-alanyl-gamma-D-glutamyl-L-lysine + D-Alanyl-D-alanine <=> ADP + Orthophosphate + UDPMurNAc(oyl-L-Ala-D-gamma-Glu-L-Lys-D-Ala-D-Ala) (R04573, EC 6.3.2.10). Catalysed by UDP-N-acetylmuramoyl-tripeptide--D-alanyl-D-alanine ligase: murF (RYJ27_04440).
* UDPMurNAc(oyl-L-Ala-D-gamma-Glu-L-Lys-D-Ala-D-Ala) + di-trans,poly-cis-Undecaprenyl phosphate => MurAc(oyl-L-Ala-D-gamma-Glu-L-Lys-D-Ala-D-Ala)-diphospho-undecaprenol. UDPMurNAc(oyl-L-Ala-D-gamma-Glu-L-Lys-D-Ala-D-Ala) + di-trans,poly-cis-Undecaprenyl phosphate <=> UMP + MurAc(oyl-L-Ala-D-gamma-Glu-L-Lys-D-Ala-D-Ala)-diphospho-undecaprenol (R05629, EC 2.7.8.13). Catalysed by phospho-N-acetylmuramoyl-pentapeptide-transferase: mraY (RYJ27_04445).
* MurAc(oyl-L-Ala-D-gamma-Glu-L-Lys-D-Ala-D-Ala)-diphospho-undecaprenol => Undecaprenyl-diphospho-N-acetylmuramoyl-(N-acetylglucosamine)-L-alanyl-gamma-D-glutamyl-L-lysyl-D-alanyl-D-alanine. MurAc(oyl-L-Ala-D-gamma-Glu-L-Lys-D-Ala-D-Ala)-diphospho-undecaprenol + UDP-N-acetyl-alpha-D-glucosamine <=> Undecaprenyl-diphospho-N-acetylmuramoyl-(N-acetylglucosamine)-L-alanyl-gamma-D-glutamyl-L-lysyl-D-alanyl-D-alanine + UDP (R05662, EC 2.4.1.227). Catalysed by UDP-N-acetylglucosamine--N-acetylmuramyl-(pentapeptide) pyrophosphoryl-undecaprenol N-acetylglucosamine transferase: RYJ27_04460.
* Undecaprenyl-diphospho-N-acetylmuramoyl-(N-acetylglucosamine)-L-alanyl-gamma-D-glutamyl-L-lysyl-D-alanyl-D-alanine => Undecaprenyl-diphospho-N-acetylmuramoyl-(N-acetylglucosamine)-L-alanyl-D-isoglutaminyl-L-lysyl-D-alanyl-D-alanine. ATP + Undecaprenyl-diphospho-N-acetylmuramoyl-(N-acetylglucosamine)-L-alanyl-gamma-D-glutamyl-L-lysyl-D-alanyl-D-alanine + Ammonia <=> ADP + Orthophosphate + Undecaprenyl-diphospho-N-acetylmuramoyl-(N-acetylglucosamine)-L-alanyl-D-isoglutaminyl-L-lysyl-D-alanyl-D-alanine (R05030, EC 6.3.5.13). Catalysed by lipid II isoglutaminyl synthase (glutamine-hydrolysing): RYJ27_06120.
* UDP-N-acetylmuramoyl-L-alanyl-D-glutamate => UDP-N-acetylmuramoyl-L-alanyl-gamma-D-glutamyl-meso-2,6-diaminopimelate. ATP + UDP-N-acetylmuramoyl-L-alanyl-D-glutamate + meso-2,6-Diaminoheptanedioate <=> ADP + Orthophosphate + UDP-N-acetylmuramoyl-L-alanyl-gamma-D-glutamyl-meso-2,6-diaminopimelate (R02788, EC 6.3.2.13). Catalysed by UDP-N-acetylmuramoyl-L-alanyl-D-glutamate--2,6-diaminopimelate ligase: RYJ27_08120.
* UDP-N-acetylmuramoyl-L-alanyl-gamma-D-glutamyl-meso-2,6-diaminopimelate + D-Alanyl-D-alanine => UDP-N-acetylmuramoyl-L-alanyl-D-glutamyl-6-carboxy-L-lysyl-D-alanyl-D-alanine. ATP + UDP-N-acetylmuramoyl-L-alanyl-gamma-D-glutamyl-meso-2,6-diaminopimelate + D-Alanyl-D-alanine <=> ADP + Orthophosphate + UDP-N-acetylmuramoyl-L-alanyl-D-glutamyl-6-carboxy-L-lysyl-D-alanyl-D-alanine (R04617, EC 6.3.2.10). Catalysed by UDP-N-acetylmuramoyl-tripeptide--D-alanyl-D-alanine ligase: murF.
* UDP-N-acetylmuramoyl-L-alanyl-D-glutamyl-6-carboxy-L-lysyl-D-alanyl-D-alanine + di-trans,poly-cis-Undecaprenyl phosphate => Undecaprenyl-diphospho-N-acetylmuramoyl-L-alanyl-D-glutamyl-meso-2,6-diaminopimeloyl-D-alanyl-D-alanine. UDP-N-acetylmuramoyl-L-alanyl-D-glutamyl-6-carboxy-L-lysyl-D-alanyl-D-alanine + di-trans,poly-cis-Undecaprenyl phosphate <=> UMP + Undecaprenyl-diphospho-N-acetylmuramoyl-L-alanyl-D-glutamyl-meso-2,6-diaminopimeloyl-D-alanyl-D-alanine (R05630, EC 2.7.8.13). Catalysed by phospho-N-acetylmuramoyl-pentapeptide-transferase: mraY.
* Undecaprenyl-diphospho-N-acetylmuramoyl-L-alanyl-D-glutamyl-meso-2,6-diaminopimeloyl-D-alanyl-D-alanine => Undecaprenyl-diphospho-N-acetylmuramoyl-(N-acetylglucosamine)-L-alanyl-D-glutamyl-meso-2,6-diaminopimeloyl-D-alanyl-D-alanine. Undecaprenyl-diphospho-N-acetylmuramoyl-L-alanyl-D-glutamyl-meso-2,6-diaminopimeloyl-D-alanyl-D-alanine + UDP-N-acetyl-alpha-D-glucosamine <=> Undecaprenyl-diphospho-N-acetylmuramoyl-(N-acetylglucosamine)-L-alanyl-D-glutamyl-meso-2,6-diaminopimeloyl-D-alanyl-D-alanine + UDP (R05032, EC 2.4.1.227). Catalysed by UDP-N-acetylglucosamine--N-acetylmuramyl-(pentapeptide) pyrophosphoryl-undecaprenol N-acetylglucosamine transferase: RYJ27_04460.
* UDP-N-acetyl-3-(1-carboxyvinyl)-D-glucosamine => UDP-N-acetylmuramate. UDP-N-acetylmuramate + NADP+ <=> UDP-N-acetyl-3-(1-carboxyvinyl)-D-glucosamine + NADPH + H+ (R03192, EC 1.3.1.98). Catalysed by UDP-N-acetylmuramate dehydrogenase: RYJ27_02820.
* D-Alanine <=> D-Alanyl-D-alanine. ATP + 2 D-Alanine <=> ADP + Orthophosphate + D-Alanyl-D-alanine (R01150, EC 6.3.2.4). Catalysed by D-alanine-D-alanine ligase: RYJ27_04730.
* trans,trans-Farnesyl diphosphate => di-trans,poly-cis-Undecaprenyl diphosphate. trans,trans-Farnesyl diphosphate + 8 Isopentenyl diphosphate <=> di-trans,poly-cis-Undecaprenyl diphosphate + 8 Diphosphate (R06447, EC 2.5.1.31). Catalysed by undecaprenyl diphosphate synthase: RYJ27_05785.
* di-trans,poly-cis-Undecaprenyl diphosphate => di-trans,poly-cis-Undecaprenyl phosphate. di-trans,poly-cis-Undecaprenyl diphosphate + H2O <=> di-trans,poly-cis-Undecaprenyl phosphate + Orthophosphate (R05627, EC 3.6.1.27). Catalysed by undecaprenyl-diphosphatase: RYJ27_06795.

## Other genes on the map
* RYJ27_00115: FtsW/RodA/SpoVE family cell cycle protein [K03588; EC 2.4.99.28]
* ftsW (RYJ27_04455): putative lipid II flippase FtsW [K03588; EC 2.4.99.28]
* RYJ27_04435: penicillin-binding protein 2 [K03587; EC 3.4.16.4]
* RYJ27_00110: penicillin-binding transpeptidase domain-containing protein [K05364]
* RYJ27_01290: D-alanyl-D-alanine carboxypeptidase [K07258; EC 3.4.16.4]
* RYJ27_00720: M15 family metallopeptidase [K07260; EC 3.4.17.14]

Name of this pathway: Peptidoglycan biosynthesis - Microbacterium limosum
KEGG pathway mliy00550
Class: Metabolism > Glycan biosynthesis and metabolism
